Organism: Cardamine hirsuta
Source: MapMan bin assignment (PLAZA 5.0)

Genes assigned to this bin (1):
- CARHR204350

MapMan bin: Chromatin organisation > nucleosome remodeling > ISWI chromatin remodeling complexes > ISWI-CDD complex > component DDW
Identifier: 12.4.2.4.2
Parent bin: Chromatin organisation > nucleosome remodeling > ISWI chromatin remodeling complexes > ISWI-CDD complex
